Ribosome 50S subunit in Glycocaulis alkaliphilus 6B-8

Genome GCF_004000605.1 (Alphaproteobacteria); 32 of 33 orthologous groups present.

- RplA, Ribosomal protein L1 (COG0081): X907_RS04220 (WP_127565791.1, 237 aa)
- RplB, Ribosomal protein L2 (COG0090): X907_RS04285 (WP_127565800.1, 278 aa)
- RplC, Ribosomal protein L3 (COG0087): X907_RS04270 (WP_127569309.1, 266 aa)
- RplD, Ribosomal protein L4 (COG0088): X907_RS04275 (WP_127565798.1, 212 aa)
- RplE, Ribosomal protein L5 (COG0094): X907_RS04330 (WP_127565807.1, 186 aa)
- RplF, Ribosomal protein L6P/L9E (COG0097): X907_RS04345 (WP_127565810.1, 178 aa)
- RplI, Ribosomal protein L9 (COG0359): X907_RS03990 (WP_127565752.1, 197 aa)
- RplJ, Ribosomal protein L10 (COG0244): X907_RS04225 (WP_127565792.1, 171 aa)
- RplK, Ribosomal protein L11 (COG0080): X907_RS04215 (WP_127565790.1, 143 aa)
- RplL, Ribosomal protein L7/L12 (COG0222): X907_RS04230 (WP_127565793.1, 126 aa)
- RplM, Ribosomal protein L13 (COG0102): X907_RS08980 (WP_127569426.1, 155 aa)
- RplN, Ribosomal protein L14 (COG0093): X907_RS04320 (WP_036512044.1, 122 aa)
- RplO, Ribosomal protein L15 (COG0200): X907_RS04365 (WP_127565813.1, 158 aa)
- RplP, Ribosomal protein L16/L10AE (COG0197): X907_RS04305 (WP_127565803.1, 141 aa)
- RplQ, Ribosomal protein L17 (COG0203): X907_RS04395 (WP_127565818.1, 138 aa)
- RplR, Ribosomal protein L18 (COG0256): X907_RS04350 (WP_127565811.1, 120 aa)
- RplS, Ribosomal protein L19 (COG0335): X907_RS13590 (WP_127568899.1, 127 aa)
- RplT, Ribosomal protein L20 (COG0292): X907_RS00470 (WP_127565112.1, 119 aa)
- RplU, Ribosomal protein L21 (COG0261): X907_RS01210 (WP_127565246.1, 210 aa)
- RplV, Ribosomal protein L22 (COG0091): X907_RS04295 (WP_127565801.1, 126 aa)
- RplW, Ribosomal protein L23 (COG0089): X907_RS04280 (WP_127565799.1, 97 aa)
- RplX, Ribosomal protein L24 (COG0198): X907_RS04325 (WP_127565806.1, 104 aa)
- RplY, Ribosomal protein L25 (general stress protein Ctc) (COG1825): X907_RS02175 (WP_127565421.1, 211 aa)
- RpmA, Ribosomal protein L27 (COG0211): X907_RS01205 (WP_127565245.1, 89 aa)
- RpmB, Ribosomal protein L28 (COG0227): X907_RS00185 (WP_127565059.1, 97 aa)
- RpmC, Ribosomal protein L29 (COG0255): X907_RS04310 (WP_127565804.1, 67 aa)
- RpmD, Ribosomal protein L30/L7E (COG1841): X907_RS04360 (WP_036512062.1, 63 aa)
- RpmE, Ribosomal protein L31 (COG0254): X907_RS13045 (WP_036510101.1, 73 aa)
- RpmF, Ribosomal protein L32 (COG0333): X907_RS08605 (WP_036513502.1, 60 aa)
- RpmG, Ribosomal protein L33 (COG0267): X907_RS06885 (WP_009800672.1, 55 aa)
- RpmH, Ribosomal protein L34 (COG0230): X907_RS12235 (WP_127568409.1, 44 aa)
- RpmI, Ribosomal protein L35 (COG0291): X907_RS00465 (WP_127565111.1, 67 aa)
Not found in this genome: RpmJ (COG0257)
